# DNA replication - Nocardioides daphniae
KEGG pathway ndp03030
Organism: Nocardioides daphniae (Prokaryotes > Bacteria > Actinomycetota > Nocardioides)
Genes are placed on KEGG's reference pathway by orthology. The organism may not use every step.
Class: Genetic Information Processing > Replication and repair

Genes
  E2C04_06645: DEDD exonuclease domain-containing protein [K02342; EC 2.7.7.7]
  E2C04_16505: DNA polymerase III subunit gamma and tau [K02343; EC 2.7.7.7]
  holA (E2C04_11675): DNA polymerase III subunit delta [K02340; EC 2.7.7.7]
  E2C04_00010: DNA polymerase III subunit beta [K02338; EC 2.7.7.7]
  E2C04_15170: helicase DnaB [K02314; EC 5.6.2.3]
  E2C04_11450: DNA primase [K02316; EC 2.7.7.101]
  E2C04_00510: single-stranded DNA-binding protein [K03111]
  E2C04_05345: single-stranded DNA-binding protein [K03111]
  E2C04_10050: single-stranded DNA-binding protein [K03111]
  E2C04_03495: ribonuclease HI family protein [K03469; EC 3.1.26.4]
  E2C04_06225: ribonuclease HII [K03470; EC 3.1.26.4]
  ligA (E2C04_05705): NAD-dependent DNA ligase LigA [K01972; EC 6.5.1.2]
